Organism: Lujinxingia vulgaris. Proteins placed by automatic annotation (unreviewed entries).

Sub-pathway: N-formimidoyl-L-glutamate from L-histidine
Step 1 of 3: histidine ammonia-lyase (EC 4.3.1.3). Genes: hutH (FRC98_18075, A0A5C6X395)
  L-histidine = trans-urocanate + NH4(+) [RHEA:21232]
Step 2 of 3: urocanate hydratase (EC 4.2.1.49). Genes: hutU (FRC98_19400, A0A5C6X1S9)
  4-imidazolone-5-propanoate = trans-urocanate + H2O [RHEA:13101]
Step 3 of 3: imidazolonepropionase (EC 3.5.2.7). Genes: hutI (FRC98_13025, A0A5C6X2R7)
  4-imidazolone-5-propanoate + H2O = N-formimidoyl-L-glutamate [RHEA:23660]

Pathway: L-histidine degradation into L-glutamate (amino-acid degradation) in Lujinxingia vulgaris.
